Cell cycle - Caulobacter - Rhizobium acidisoli
KEGG pathway rad04112
Organism: Rhizobium acidisoli (Prokaryotes > Bacteria > Alphaproteobacteria > Rhizobium)
The steps and any description are KEGG's general ones. This genome's genes are matched to them by orthology.
Class: Cellular Processes > Cell growth and death

Interactions and regulation (reference wiring, genes placed by orthology):
  Key: -> activation, -| inhibition, => induced expression, =| repressed expression, --- binding, -+- dissociation, ..> indirect effect, -/- lost interaction, ... state change.
  CO657_04970 [pleC]/CO657_10585 [pleC] -> CO657_06490 [pleD] (phosphorylation)
  CO657_04970 [pleC]/CO657_10585 [pleC] -| CO657_06485 [divK] (dephosphorylation)
  CO657_04970 [pleC]/CO657_10585 [pleC] --- CO657_04750 [divJ]
  CO657_06485 [divK] -| CO657_09850 [cckA]
  CO657_09850 [cckA] -> CO657_15805 [chpT] (phosphorylation)
  CO657_15805 [chpT] -> CO657_15795 [ctrA] (phosphorylation)
  CO657_15805 [chpT] -| CO657_17105 [cpdR]/CO657_18355 [cpdR] (phosphorylation)
  CO657_15795 [ctrA] => CO657_06485 [divK]; CO657_13120 [ftsQ]; ftsZ; ftsA; ftsW; murG; CO657_03410 [ccrM]; CO657_18165 [flp]/CO657_21445 [flp]; CO657_06490 [pleD]
  CO657_04750 [divJ] -> CO657_06485 [divK]; CO657_06490 [pleD] (phosphorylation)
  dnaA => CO657_05565 [dnaB]
  CO657_06270 [lon] -| CO657_03410 [ccrM]
  the complex of clpP/CO657_14345 [clpP]/CO657_32255 [clpP] + clpX -| CO657_15795 [ctrA]
  the complex of clpP/CO657_14345 [clpP]/CO657_32255 [clpP] + clpX -| CO657_17105 [cpdR]/CO657_18355 [cpdR]

Genes:
  CO657_06270: endopeptidase La [K01338; EC 3.4.21.53]
  clpP (CO657_06260): ATP-dependent Clp endopeptidase proteolytic subunit ClpP [K01358; EC 3.4.21.92]
  CO657_14345: ATP-dependent Clp protease proteolytic subunit [K01358; EC 3.4.21.92]
  CO657_32255: ATP-dependent Clp protease proteolytic subunit [K01358; EC 3.4.21.92]
  dnaA (CO657_00005): chromosomal replication initiator protein DnaA [K02313]
  CO657_05565: replicative DNA helicase [K02314; EC 5.6.2.3]
  CO657_06490: PleD family two-component system response regulator [K02488; EC 2.7.7.65]
  murG (CO657_13150): undecaprenyldiphospho-muramoylpentapeptide beta-N-acetylglucosaminyltransferase [K02563; EC 2.4.1.227]
  CO657_18165: Flp family type IVb pilin [K02651]
  CO657_21445: Flp family type IVb pilin [K02651]
  ftsZ (CO657_12000): cell division protein FtsZ [K03531]
  ftsZ (CO657_13110): cell division protein FtsZ [K03531]
  clpX (CO657_06265): ATP-dependent Clp protease ATP-binding subunit ClpX [K03544]
  ftsW (CO657_13155): putative lipid II flippase FtsW [K03588; EC 2.4.99.28]
  CO657_13120: cell division protein FtsQ/DivIB [K03589]
  ftsA (CO657_13115): cell division protein FtsA [K03590]
  CO657_04970: PAS domain S-box protein [K07716; EC 2.7.13.3]
  CO657_10585: HAMP domain-containing histidine kinase [K07716; EC 2.7.13.3]
  CO657_04750: HAMP domain-containing histidine kinase [K11357; EC 2.7.13.3]
  CO657_06485: response regulator [K11443]
  rseP (CO657_08100): RIP metalloprotease RseP [K11749; EC 3.4.24.-]
  CO657_03410: site-specific DNA-methyltransferase [K13581; EC 2.1.1.72]
  CO657_15795: response regulator transcription factor [K13584]
  CO657_09850: PAS domain-containing sensor histidine kinase [K13587; EC 2.7.13.3]
  CO657_15805: histidine phosphotransferase [K13588]
  CO657_17105: response regulator [K13589]
  CO657_18355: response regulator [K13589]
